A KEGG organism pathway
Organism: Aeromonas schubertii (Prokaryotes > Bacteria > other Gammaproteobacteria > Aeromonas)
The steps and any description are KEGG's general ones. This genome's genes are matched to them by orthology.

[Reaction sequence 1]
1. Pyruvate + Thiamin diphosphate => 2-(alpha-Hydroxyethyl)thiamine diphosphate. Pyruvate + Thiamin diphosphate <=> 2-(alpha-Hydroxyethyl)thiamine diphosphate + CO2 (R00014, EC 1.2.4.1). Catalysed by pyruvate dehydrogenase E1 component: aceE (WL1483_2434).
2. 2-(alpha-Hydroxyethyl)thiamine diphosphate + Enzyme N6-(lipoyl)lysine <=> [Dihydrolipoyllysine-residue acetyltransferase] S-acetyldihydrolipoyllysine + Thiamin diphosphate (R03270, EC 1.2.4.1). Catalysed by pyruvate dehydrogenase E1 component: aceE.
3. [Dihydrolipoyllysine-residue acetyltransferase] S-acetyldihydrolipoyllysine <=> Acetyl-CoA + Enzyme N6-(dihydrolipoyl)lysine. Acetyl-CoA + Enzyme N6-(dihydrolipoyl)lysine <=> CoA + [Dihydrolipoyllysine-residue acetyltransferase] S-acetyldihydrolipoyllysine (R02569, EC 2.3.1.12). Catalysed by pyruvate dehydrogenase E2 component (dihydrolipoyllysine-residue acetyltransferase): aceF (WL1483_2950).
* Alternative to steps 1-3: Pyruvate => Acetyl-CoA. Pyruvate + CoA + NAD+ <=> Acetyl-CoA + CO2 + NADH + H+ (R00209, EC 1.2.1.104). Catalysed by pyruvate dehydrogenase E1 component: aceE; dihydrolipoyl dehydrogenase: lpd (WL1483_2426); pyruvate dehydrogenase E2 component (dihydrolipoyllysine-residue acetyltransferase): aceF. Alternatively: 2 Reduced ferredoxin + Acetyl-CoA + CO2 + 2 H+ <=> 2 Oxidized ferredoxin + Pyruvate + CoA (R01196, EC 1.2.7.1). Catalysed by pyruvate-ferredoxin/flavodoxin oxidoreductase: nifJ (WL1483_3102). Alternatively: Pyruvate + CoA + Oxidized flavodoxin <=> Acetyl-CoA + CO2 + Reduced flavodoxin (R10866, EC 1.2.8.1). Catalysed by pyruvate-ferredoxin/flavodoxin oxidoreductase: nifJ.
4. Enzyme N6-(dihydrolipoyl)lysine <=> Enzyme N6-(lipoyl)lysine. Enzyme N6-(dihydrolipoyl)lysine + NAD+ <=> Enzyme N6-(lipoyl)lysine + NADH + H+ (R07618, EC 1.8.1.4). Catalysed by dihydrolipoyl dehydrogenase: lpd.

[Reaction sequence 2]
1. Acetyl-CoA <=> Acetyl phosphate. Acetyl-CoA + Orthophosphate <=> CoA + Acetyl phosphate (R00230, EC 2.3.1.8). Catalysed by phosphate acetyltransferase: pta (WL1483_287).
2. Acetyl phosphate <=> Acetate. ATP + Acetate <=> ADP + Acetyl phosphate (R00315, EC 2.7.2.1). Catalysed by acetate kinase: ackA (WL1483_3938), ackA (WL1483_2377).

[Reaction sequence 3]
1. Phosphoenolpyruvate + CO2 => Oxaloacetate. Orthophosphate + Oxaloacetate <=> H2O + Phosphoenolpyruvate + CO2 (R00345, EC 4.1.1.31). Catalysed by phosphoenolpyruvate carboxylase: ppc (WL1483_52).
2. Oxaloacetate <=> (S)-Malate. (S)-Malate + NAD+ <=> Oxaloacetate + NADH + H+ (R00342, EC 1.1.1.37). Catalysed by malate dehydrogenase: mdh (WL1483_240).

[Further reactions]
* (S)-Malate <=> Pyruvate + CO2. (S)-Malate + NADP+ <=> Pyruvate + CO2 + NADPH + H+ (R00216, EC 1.1.1.40). Catalysed by malate dehydrogenase (oxaloacetate-decarboxylating)(NADP+): maeB (WL1483_3811).
* Pyruvate <=> Phosphoenolpyruvate. ATP + Pyruvate + H2O <=> AMP + Phosphoenolpyruvate + Orthophosphate (R00199, EC 2.7.9.2). Catalysed by pyruvate, water dikinase: ppsA (WL1483_3388).
* Phosphoenolpyruvate => Pyruvate. ATP + Pyruvate <=> ADP + Phosphoenolpyruvate (R00200, EC 2.7.1.40). Catalysed by pyruvate kinase: pykA (WL1483_1451), pykF (WL1483_3584).
* Acetyl phosphate => Acetate. Acetyl phosphate + H2O <=> Acetate + Orthophosphate (R00317, EC 3.6.1.7). Catalysed by acylphosphatase: acyP (WL1483_3999).
* Acetyl-CoA + Formate <=> Pyruvate. Acetyl-CoA + Formate <=> CoA + Pyruvate (R00212, EC 2.3.1.54). Catalysed by formate C-acetyltransferase: pflB (WL1483_33).
* Acetate <=> Acetyl adenylate. ATP + Acetate <=> Diphosphate + Acetyl adenylate (R00316, EC 6.2.1.1). Catalysed by acetyl-CoA synthetase: acsA (WL1483_628).
* Acetyl adenylate <=> Acetyl-CoA. Acetyl adenylate + CoA <=> AMP + Acetyl-CoA (R00236, EC 6.2.1.1). Catalysed by acetyl-CoA synthetase: acsA.
* Acetyl-CoA => Acetoacetyl-CoA. 2 Acetyl-CoA <=> CoA + Acetoacetyl-CoA (R00238, EC 2.3.1.9). Catalysed by acetyl-CoA C-acetyltransferase: WL1483_4713.
* Acetyl-CoA => (S)-Malate. (S)-Malate + CoA <=> Acetyl-CoA + H2O + Glyoxylate (R00472, EC 2.3.3.9). Catalysed by malate synthase: aceB (WL1483_895).
* (S)-Malate <=> Pyruvate. (S)-Malate + NAD+ <=> Pyruvate + CO2 + NADH + H+ (R00214, EC 1.1.1.38). Catalysed by malate dehydrogenase (oxaloacetate-decarboxylating): maeA (WL1483_720), maeA (WL1483_654), maeA (WL1483_3413).
* Acetyl-CoA => Malonyl-CoA. ATP + Acetyl-CoA + HCO3- <=> ADP + Orthophosphate + Malonyl-CoA (R00742, EC 6.4.1.2). Catalysed by acetyl-CoA carboxylase, biotin carboxylase subunit: accC (WL1483_1670); acetyl-CoA carboxylase carboxyl transferase subunit alpha: accA (WL1483_3628); acetyl-CoA carboxylase carboxyl transferase subunit beta: accD (WL1483_3683); acetyl-CoA carboxylase biotin carboxyl carrier protein: accB (WL1483_1227).
* Acetyl-CoA => alpha-Isopropylmalate. alpha-Isopropylmalate + CoA <=> Acetyl-CoA + 3-Methyl-2-oxobutanoic acid + H2O (R01213, EC 2.3.3.13). Catalysed by 2-isopropylmalate synthase: leuA (WL1483_3739).
* (R)-Lactate => Pyruvate. (R)-Lactate + Acceptor <=> Pyruvate + Reduced acceptor (R00297, EC 1.1.99.6). Catalysed by D-lactate dehydrogenase: WL1483_2948.
* (R)-Lactate <=> Pyruvate. (R)-Lactate + NAD+ <=> Pyruvate + NADH + H+ (R00704, EC 1.1.1.28). Catalysed by D-lactate dehydrogenase: ldhA (WL1483_2508).
* Oxaloacetate <=> Phosphoenolpyruvate. ATP + Oxaloacetate <=> ADP + Phosphoenolpyruvate + CO2 (R00341, EC 4.1.1.49). Catalysed by phosphoenolpyruvate carboxykinase (ATP): pckA (WL1483_532).
* Phosphoenolpyruvate => Pyruvate. Nucleoside triphosphate + Pyruvate <=> NDP + Phosphoenolpyruvate (R02320, EC 2.7.1.40). Catalysed by pyruvate kinase: pykA, pykF.
* (S)-Malate <=> Fumarate. (S)-Malate <=> Fumarate + H2O (R01082, EC 4.2.1.2). Catalysed by fumarate hydratase, class I: WL1483_3139.
* Fumarate => Succinate. Quinone + Succinate <=> Hydroquinone + Fumarate (R02164, EC 1.3.5.1). Catalysed by succinate dehydrogenase flavoprotein subunit: frdA (WL1483_3443); succinate dehydrogenase iron-sulfur subunit: frdB (WL1483_1030); succinate dehydrogenase subunit C: frdC (WL1483_3934); succinate dehydrogenase subunit D: frdD (WL1483_1918).
* Acetaldehyde <=> Acetyl-CoA. Acetaldehyde + CoA + NAD+ <=> Acetyl-CoA + NADH + H+ (R00228, EC 1.2.1.10). Catalysed by acetaldehyde dehydrogenase / alcohol dehydrogenase: adhE (WL1483_3637).
* Acetaldehyde <=> Acetate. Acetaldehyde + NADP+ + H2O <=> Acetate + NADPH + H+ (R00711, EC 1.2.1.-). Catalysed by aldehyde dehydrogenase: aldA (WL1483_282).
* Ethanol <=> Acetaldehyde. Ethanol + NAD+ <=> Acetaldehyde + NADH + H+ (R00754, EC 1.1.1.1). Catalysed by acetaldehyde dehydrogenase / alcohol dehydrogenase: adhE; alcohol dehydrogenase: yiaY (WL1483_1561).
* (R)-S-Lactoylglutathione => (R)-Lactate. (R)-S-Lactoylglutathione + H2O <=> Glutathione + (R)-Lactate (R01736, EC 3.1.2.6). Catalysed by hydroxyacylglutathione hydrolase: gloB (WL1483_201), ycbL (WL1483_1512).
* (R)-S-Lactoylglutathione <=> Methylglyoxal. (R)-S-Lactoylglutathione <=> Glutathione + Methylglyoxal (R02530, EC 4.4.1.5). Catalysed by lactoylglutathione lyase: WL1483_540, gloA (WL1483_3266).

[Compounds on the reference map, across all species]
Pyruvate; Acetyl-CoA; Acetate; Oxaloacetate; Succinate; Formate; Thiamin diphosphate; Phosphoenolpyruvate; Malonyl-CoA; Acetaldehyde; Fumarate; (S)-Malate; (S)-Lactate; Acetyl phosphate; (R)-Lactate; Acetoacetyl-CoA; (S)-Lactaldehyde; Ethanol; Methylglyoxal; (R)-Lactaldehyde; (R)-2-Hydroxybutane-1,2,4-tricarboxylate; (R)-2-Ethylmalate; alpha-Isopropylmalate; Acetylenedicarboxylate; (R)-S-Lactoylglutathione; 2-Hydroxyethylenedicarboxylate; 2-(alpha-Hydroxyethyl)thiamine diphosphate; Acetyl adenylate; 2-Propylmalate; Enzyme N6-(lipoyl)lysine; Enzyme N6-(dihydrolipoyl)lysine; [Dihydrolipoyllysine-residue acetyltransferase] S-acetyldihydrolipoyllysine

Name of this pathway: Pyruvate metabolism - Aeromonas schubertii
KEGG pathway asr00620
Class: Metabolism > Carbohydrate metabolism

[Modules complete in this genome]
* Phosphate acetyltransferase-acetate kinase pathway, acetyl-CoA => acetate (M00579)
* CAM (Crassulacean acid metabolism), dark (M00168)
* Pyruvate oxidation, pyruvate => acetyl-CoA (M00307)

[Related pathways]
* Glycolysis / Gluconeogenesis; Citrate cycle (TCA cycle); Fatty acid biosynthesis; Alanine, aspartate and glutamate metabolism; Glycine, serine and threonine metabolism; Valine, leucine and isoleucine biosynthesis; Lysine biosynthesis; Glyoxylate and dicarboxylate metabolism; Propanoate metabolism; Butanoate metabolism; Nicotinate and nicotinamide metabolism
